Pathway: Two-component system - Pandoraea vervacti
KEGG pathway pve02020
Organism: Pandoraea vervacti (Prokaryotes > Bacteria > Betaproteobacteria > Pandoraea)
The steps and any description are KEGG's general ones. This genome's genes are matched to them by orthology.
Class: Environmental Information Processing > Signal transduction

Two-component signal transduction systems enable bacteria to sense, respond, and adapt to changes in their environment or in their intracellular state. Each two-component system consists of a sensor protein-histidine kinase (HK) and a response regulator (RR). In the prototypical two-component pathway, the sensor HK phosphorylates its own conserved His residue in response to a signal(s) in the environment. Subsequently, the phosphoryl group of HK is transferred onto a specific Asp residue on the RR. The activated RR can then effect changes in cellular physiology, often by regulating gene expression. Two-component pathways thus often enable cells to sense and respond to stimuli by inducing changes in transcription.

Interactions and regulation (reference wiring, genes placed by orthology)
- Orthophosphate is linked to UC34_16445 [phoR] (relation type not given).
- UC34_16445 [phoR] activates UC34_16450 [phoB] by phosphorylation.
- Potassium cation is linked to UC34_14220 [envZ]/UC34_19030 [envZ]/UC34_19135 [envZ] (relation type not given).
- UC34_14220 [envZ]/UC34_19030 [envZ]/UC34_19135 [envZ] activates ompR/UC34_14215 [ompR] by phosphorylation.
- D-Glucose is linked to UC34_13455 [rcsC] (relation type not given).
- Copper is linked to UC34_11925 [cusS] (relation type not given).
- UC34_11925 [cusS] activates UC34_11930 [cusR] by phosphorylation.
- UC34_23810 [baeS] activates UC34_23815 [baeR] by phosphorylation.
- UC34_23815 [baeR] represses expression of UC34_01165 [mdtA]/UC34_19020 [mdtA] and UC34_19010 [mdtC].
- Potassium cation activates UC34_15230 [kdpD].
- UC34_15230 [kdpD] activates UC34_15225 [kdpE] by phosphorylation.
- UC34_15225 [kdpE] induces expression of UC34_15245 [kdpA], UC34_15240 [kdpB] and UC34_15235 [kdpC].
- UC34_21935 [qseB] induces expression of UC34_23875 [fliC], UC34_24055 [fliA], UC34_24140 [motA], UC34_24150 [flhD] and UC34_24145 [flhC].
- UC34_01785 [tctE]/UC34_19655 [tctE]/UC34_23860 [tctE] activates UC34_01780 [tctD]/UC34_19660 [tctD]/UC34_23845 [tctD] by phosphorylation.
- UC34_01780 [tctD]/UC34_19660 [tctD]/UC34_23845 [tctD] induces expression of UC34_22025 [tctA].
- UC34_11035 [glnD] activates UC34_06720 [glnB].
- UC34_06720 [glnB] activates UC34_10325 [glnL].
- UC34_10325 [glnL] activates UC34_10330 [glnG] by phosphorylation.
- UC34_10330 [glnG] induces expression of UC34_10320 [glnA].
- Nitrogen is linked to UC34_10325 [glnL] and UC34_00890 [ntrY] (relation type not given).
- UC34_00890 [ntrY] activates UC34_00895 [ntrX] by phosphorylation.
- Succinate/(S)-Malate/L-Aspartate is linked to UC34_02520 [dctB] (relation type not given).
- UC34_02520 [dctB] activates UC34_02525 [dctD] by phosphorylation.
- UC34_02525 [dctD] induces expression of UC34_02515 [dctA]/UC34_16545 [dctA].
- UC34_02930 [rpoN] induces expression of UC34_20950 [pilA].
- The complex of UC34_24125 [cheA] + UC34_24115 [aer] group (UC34_24115 [aer], UC34_12735 [tsr], UC34_13570 [tsr], UC34_14545 [tsr], UC34_24110 [tsr], UC34_00260 [mcp], UC34_03195 [mcp], UC34_05635 [mcp], UC34_10230 [mcp], UC34_15900 [mcp], UC34_21065 [mcp], UC34_22130 [mcp], UC34_24105 [mcp]) + UC34_22145 [cheW]/UC34_24120 [cheW] activates UC34_05395 [cheY]/UC34_24085 [cheY]/UC34_24130 [cheY] and UC34_24090 [cheB] by phosphorylation.
- UC34_24090 [cheB] inhibits UC34_24115 [aer] group by demethylation.
- UC34_22135 [cheR]/UC34_24100 [cheR] activates UC34_24115 [aer] group by methylation.
- The complex of UC34_00630 [wspA] + UC34_00645 [wspD] + UC34_00650 [wspE] activates UC34_00660 [wspR] and UC34_00655 [wspF] by phosphorylation.
- UC34_00655 [wspF] inhibits UC34_00630 [wspA] by demethylation.
- UC34_00660 [wspR] is linked to 3',5'-Cyclic diGMP (relation type not given).
- UC34_00640 [wspC] activates UC34_00630 [wspA] by methylation.
- UC34_04705 [ssrB] induces expression of UC34_04705 [ssrB].
- UC34_01315 [regB] activates UC34_01310 [regA] by phosphorylation.
- UC34_01310 [regA] induces expression of UC34_06220 [CYC]/UC34_19910 [CYC]/UC34_23595 [CYC], UC34_22510 [UQCRFS1], UC34_22505 [CYTB], UC34_22500 [CYC1], UC34_02780 [cydA]/UC34_03225 [cydA]/UC34_15705 [cydA], UC34_02775 [cydB]/UC34_03230 [cydB]/UC34_15710 [cydB] and UC34_02770 [cydX].
- UC34_24045 [flgM] inhibits UC34_24055 [fliA].

Genes
- UC34_16445: phosphate regulon sensor histidine kinase PhoR [K07636; EC 2.7.13.3]
- UC34_16450: phosphate regulon transcriptional regulatory protein PhoB [K07657]
- UC34_16475: phosphate ABC transporter substrate-binding protein PstS [K02040]
- UC34_14220: two-component sensor histidine kinase [K07638; EC 2.7.13.3]
- UC34_19030: two-component sensor histidine kinase [K07638; EC 2.7.13.3]
- UC34_19135: hypothetical protein [K07638; EC 2.7.13.3]
- UC34_14215: two-component system response regulator OmpR [K07659]
- ompR (UC34_19025): two-component system response regulator OmpR [K07659]
- UC34_18005: peptidase [K04771; EC 3.4.21.107]
- UC34_20205: serine peptidase [K04771; EC 3.4.21.107]
- UC34_23810: hypothetical protein [K07642; EC 2.7.13.3]
- UC34_23815: DNA-binding response regulator [K07664]
- UC34_01165: hypothetical protein [K07799]
- UC34_19020: multidrug transporter subunit MdtA [K07799]
- UC34_19010: multidrug transporter subunit MdtC [K07789]
- UC34_11925: two-component sensor histidine kinase [K07644; EC 2.7.13.3]
- UC34_11930: DNA-binding response regulator [K07665]
- UC34_11340: hydroxyisourate hydrolase [K07127; EC 3.5.2.17]
- UC34_22800: mononuclear molybdenum enzyme YedY [K07147; EC 1.8.-.-]
- UC34_22795: sulfoxide reductase heme-binding subunit YedZ [K17247]
- UC34_21935: DNA-binding response regulator [K07666]
- UC34_24150: flagellar transcriptional activator FlhD [K02403]
- UC34_24145: transcriptional regulator FlhC [K02402]
- UC34_23875: hypothetical protein [K02406]
- UC34_24055: RNA polymerase sigma factor FliA [K02405]
- UC34_24140: flagellar motor stator protein MotA [K02556]
- UC34_15230: two-component system sensor histidine kinase KdbD [K07646; EC 2.7.13.3]
- UC34_15225: DNA-binding response regulator [K07667]
- UC34_15245: potassium-transporting ATPase subunit KdpA [K01546]
- UC34_15240: potassium-transporting ATPase subunit B [K01547; EC 7.2.2.6]
- UC34_15235: potassium-transporting ATPase subunit C [K01548]
- UC34_01785: histidine kinase [K07649; EC 2.7.13.3]
- UC34_19655: histidine kinase [K07649; EC 2.7.13.3]
- UC34_23860: histidine kinase [K07649; EC 2.7.13.3]
- UC34_01780: DNA-binding response regulator [K07774]
- UC34_19660: DNA-binding response regulator [K07774]
- UC34_23845: DNA-binding response regulator [K07774]
- UC34_22025: hypothetical protein [K07793]
- UC34_02755: cytochrome C oxidase subunit I [K02259; EC 1.17.99.9]
- UC34_00070: chromosomal replication initiation protein DnaA [K02313]
- UC34_23360: hypothetical protein [K14205; EC 2.3.2.3]
- UC34_18520: efflux transporter periplasmic adaptor subunit [K18094]
- UC34_07785: oxalate/formate MFS antiporter [K08177]
- UC34_20375: oxalate/formate MFS antiporter [K08177]
- UC34_13055: histidine kinase [K07675; EC 2.7.13.3]
- UC34_23865: hypothetical protein [K07675; EC 2.7.13.3]
- UC34_13455: hypothetical protein [K07677; EC 2.7.13.3]
- UC34_13460: hypothetical protein [K07687]
- UC34_19000: hypothetical protein [K07687]
- UC34_19505: hypothetical protein [K07687]
- UC34_23870: DNA-binding response regulator [K07689]
- UC34_00370: class C beta-lactamase [K01467; EC 3.5.2.6]
- UC34_03685: spore coat protein U [K27078]
- UC34_03700: spore coat protein U [K27078]
- UC34_13500: hypothetical protein [K27078]
- UC34_13515: hypothetical protein [K27078]
- UC34_03690: hypothetical protein [K07346]
- UC34_03705: hypothetical protein [K07346]
- UC34_13505: hypothetical protein [K07346]
- UC34_03695: fimbrial assembly protein [K07347]
- UC34_13510: hypothetical protein [K07347]
- UC34_14455: pilus assembly protein [K02651]
- UC34_14460: pilus assembly protein [K02651]
- UC34_14440: Flp pilus assembly protein CpaB [K02279]
- UC34_14435: hypothetical protein [K02280]
- UC34_14430: hypothetical protein [K02282]
- UC34_14425: pilus assembly protein CpaF [K02283; EC 7.4.2.8]
- UC34_14420: hypothetical protein [K12510]
- UC34_14415: pilus assembly protein TadC [K12511]
- UC34_14410: hypothetical protein [K27079]
- UC34_14400: hypothetical protein [K27080]
- UC34_11035: [protein-PII] uridylyltransferase [K00990; EC 2.7.7.59]
- UC34_06720: transcriptional regulator [K04751]
- UC34_10325: PAS domain-containing sensor histidine kinase [K07708; EC 2.7.13.3]
- UC34_10330: nitrogen regulation protein NR(I) [K07712]
- UC34_10320: type I glutamate--ammonia ligase [K01915; EC 6.3.1.2]
- UC34_00890: PAS domain-containing sensor histidine kinase [K13598; EC 2.7.13.3]
- UC34_00895: two-component system response regulator [K13599]
- UC34_02185: acetyl-CoA acetyltransferase [K00626; EC 2.3.1.9]
- UC34_13915: acetyl-CoA acetyltransferase [K00626; EC 2.3.1.9]
- UC34_14305: acetyl-CoA acetyltransferase [K00626; EC 2.3.1.9]
- UC34_14330: acetyl-CoA acetyltransferase [K00626; EC 2.3.1.9]
- UC34_18705: acetyl-CoA acetyltransferase [K00626; EC 2.3.1.9]
- UC34_02520: two-component sensor histidine kinase [K10125; EC 2.7.13.3]
- UC34_02525: sigma-54-dependent Fis family transcriptional regulator [K10126]
- UC34_02515: C4-dicarboxylate transporter DctA [K11103]
- UC34_16545: C4-dicarboxylate transporter DctA [K11103]
- UC34_02930: RNA polymerase factor sigma-54 [K03092]
- UC34_20950: hypothetical protein [K02650]
- UC34_22135: chemotaxis protein [K00575; EC 2.1.1.80]
- UC34_24100: chemotaxis protein CheR [K00575; EC 2.1.1.80]
- UC34_00260: chemotaxis protein [K03406]
- UC34_03195: chemotaxis protein [K03406]
- UC34_05635: chemotaxis protein [K03406]
- UC34_10230: chemotaxis protein [K03406]
- UC34_15900: chemotaxis protein [K03406]
- UC34_21065: hypothetical protein [K03406]
- UC34_22130: chemotaxis protein [K03406]
- UC34_24105: hypothetical protein [K03406]
- UC34_12735: hypothetical protein [K05874]
- UC34_13570: chemotaxis protein [K05874]
- UC34_14545: hypothetical protein [K05874]
- UC34_24110: hypothetical protein [K05874]
- UC34_24115: hypothetical protein [K03776]
- UC34_22145: hypothetical protein [K03408]
- UC34_24120: chemotaxis protein CheW [K03408]
- UC34_24125: chemotaxis protein CheA [K03407; EC 2.7.13.3]
- UC34_05395: two-component system response regulator [K03413]
- UC34_24085: two-component system response regulator [K03413]
- UC34_24130: two-component system response regulator [K03413]
- UC34_24090: chemotaxis response regulator protein-glutamate methylesterase [K03412; EC 3.1.1.61, 3.5.1.44]
- UC34_00640: hypothetical protein [K13486]
- UC34_00630: chemotaxis protein [K13487]
- UC34_00645: hypothetical protein [K13489]
- UC34_00650: hybrid sensor histidine kinase/response regulator [K13490]
- UC34_00655: chemotaxis response regulator protein-glutamate methylesterase [K13491; EC 3.1.1.61]
- UC34_00660: diguanylate cyclase response regulator [K11444; EC 2.7.7.65]
- UC34_06255: C4-dicarboxylate ABC transporter [K11688]
- UC34_14940: C4-dicarboxylate ABC transporter [K11688]
- UC34_18710: ABC transporter substrate-binding protein [K11688]
- UC34_06260: C4-dicarboxylate ABC transporter [K11689]
- UC34_06265: C4-dicarboxylate ABC transporter [K11690]
- UC34_18715: ABC transporter permease [K21393]
- UC34_04705: DNA-binding response regulator [K14979]
- artP (UC34_04455): arginine transporter ATP-binding subunit [K10004; EC 7.4.2.1]
- UC34_04450: amino acid ABC transporter permease [K10002]
- UC34_04445: amino acid ABC transporter permease [K10003]
- UC34_01695: ABC transporter [K10001]
- UC34_04440: ABC transporter [K10001]
- UC34_15480: Crp/Fnr family transcriptional regulator [K10914]
- UC34_25300: hypothetical protein [K10914]
- UC34_01315: two-component sensor histidine kinase [K15011; EC 2.7.13.3]
- UC34_01310: two-component system response regulator [K15012]
- UC34_22510: ubiquinol-cytochrome c reductase iron-sulfur subunit [K00411; EC 7.1.1.8]
- UC34_22505: cytochrome B [K00412]
- UC34_22500: cytochrome C [K00413]
- UC34_06220: hypothetical protein [K08738]
- UC34_19910: cytochrome C [K08738]
- UC34_23595: cytochrome C [K08738]
- UC34_02780: cytochrome d terminal oxidase subunit 1 [K00425; EC 7.1.1.7]
- UC34_03225: hypothetical protein [K00425; EC 7.1.1.7]
- UC34_15705: hypothetical protein [K00425; EC 7.1.1.7]
- UC34_02775: cytochrome d ubiquinol oxidase subunit II [K00426; EC 7.1.1.7]
- UC34_03230: cytochrome d ubiquinol oxidase subunit II [K00426; EC 7.1.1.7]
- UC34_15710: cytochrome d ubiquinol oxidase subunit II [K00426; EC 7.1.1.7]
- UC34_02770: cyd operon protein YbgT [K00424; EC 7.1.1.7]
- UC34_20850: hypothetical protein [K12340]
- UC34_22480: hypothetical protein [K12340]
- UC34_08855: phosphotyrosine protein phosphatase [K25307; EC 3.1.3.48]
- UC34_17560: hypothetical protein [K13061; EC 2.3.1.184]
- UC34_17555: hypothetical protein [K19666]
- UC34_00420: RNA polymerase subunit sigma [K23514]
- UC34_08075: RNA polymerase subunit sigma [K23514]
- UC34_23225: RNA polymerase subunit sigma [K23514]
- UC34_00415: hypothetical protein [K07165]
- UC34_08070: histidine kinase [K07165]
- UC34_12295: hypothetical protein [K07165]
- UC34_23220: hypothetical protein [K07165]
- UC34_24045: flagellar biosynthesis anti-sigma factor FlgM [K02398]
